Isopentenyl diphosphate biosynthesis via DXP pathway in Mycobacterium parmense

Class: Isoprenoid biosynthesis. Proteins placed by automatic annotation (unreviewed entries).

Sub-pathway: isopentenyl diphosphate from 1-deoxy-D-xylulose 5-phosphate
Step 1 of 6: 1-deoxy-D-xylulose-5-phosphate reductoisomerase (EC 1.1.1.267). Genes: dxr (MPRM_22940, A0A7I7YVJ7)
  2-C-methyl-D-erythritol 4-phosphate + NADP(+) = 1-deoxy-D-xylulose 5-phosphate + NADPH + H(+) [RHEA:13717]
Step 2 of 6: 2-C-methyl-D-erythritol 4-phosphate cytidylyltransferase (EC 2.7.7.60). Genes: ispD (MPRM_43620, A0A7I7Z2D2)
  2-C-methyl-D-erythritol 4-phosphate + CTP + H(+) = 4-CDP-2-C-methyl-D-erythritol + diphosphate [RHEA:13429]
Step 3 of 6: 4-(cytidine 5'-diphospho)-2-C-methyl-D-erythritol kinase (EC 2.7.1.148). Genes: ispE (MPRM_55030, A0A7I7Z3H0)
  4-CDP-2-C-methyl-D-erythritol + ATP = 4-CDP-2-C-methyl-D-erythritol 2-phosphate + ADP + H(+) [RHEA:18437]
Step 4 of 6: 2-C-methyl-D-erythritol 2,4-cyclodiphosphate synthase (EC 4.6.1.12). Genes: ispF (MPRM_43630, A0A7I7Z0B4)
  4-CDP-2-C-methyl-D-erythritol 2-phosphate = 2-C-methyl-D-erythritol 2,4-cyclic diphosphate + CMP [RHEA:23864]
Step 5 of 6: (E)-4-hydroxy-3-methylbut-2-enyl-diphosphate synthase (flavodoxin) (EC 1.17.7.3). Genes: ispG (MPRM_22920, A0A7I7YW99)
  (2E)-4-hydroxy-3-methylbut-2-enyl diphosphate + oxidized [flavodoxin] + H2O + 2 H(+) = 2-C-methyl-D-erythritol 2,4-cyclic diphosphate + reduced [flavodoxin] [RHEA:43604]
Step 6 of 6: 4-hydroxy-3-methylbut-2-enyl diphosphate reductase (EC 1.17.7.4). Genes: ispH1 (MPRM_00470, A0A7I7YLR4)
  isopentenyl diphosphate + 2 oxidized [2Fe-2S]-[ferredoxin] + H2O = (2E)-4-hydroxy-3-methylbut-2-enyl diphosphate + 2 reduced [2Fe-2S]-[ferredoxin] + 2 H(+) [RHEA:24488]
  dimethylallyl diphosphate + 2 oxidized [2Fe-2S]-[ferredoxin] + H2O = (2E)-4-hydroxy-3-methylbut-2-enyl diphosphate + 2 reduced [2Fe-2S]-[ferredoxin] + 2 H(+) [RHEA:24825]
